One subsystem of 698960.3 (emmamglass/Gardnerella_Pangenome), a genome-scale metabolic model of Gardnerella greenwoodii 00703Dmash: 12 reactions and 13 genes.
The model file names no subsystems; reactions are grouped by the subsystem or pathway that their identifiers have in BiGG, VMH, KEGG or MetaCyc, so a group may be only a fragment of its pathway.
Identifiers like bbay:A4V04_08065 are KEGG genes, often of other species, which seem to stand in for this genome's matching genes.

reaction | equation | compartment | EC | gene rule | PMID
L-Arogenate hydro-lyase (decarboxylating) | Pretyrosine + H+ -> L-Phenylalanine + H2O + CO2 | cytosol | 4.2.1.51, 4.2.1.91 | bbay:A4V04_08065 or vow:A9237_17550 or gva:HMPREF0424_0482 | -
ATP:shikimate 3-phosphotransferase | Shikimate + ATP <-> 3-phosphoshikimate + ADP + H+ | cytosol | 2.7.1.71 | gva:HMPREF0424_0380 | -
3-Phosphoshikimate 1-Carboxyvinyltransferase | Phosphoenolpyruvate + 3-phosphoshikimate -> Phosphate + 5-O--1-Carboxyvinyl-3-phosphoshikimate | cytosol | 2.5.1.19 | gva:HMPREF0424_0622 | -
Chorismate Synthase | 5-O--1-Carboxyvinyl-3-phosphoshikimate -> Phosphate + Chorismate | cytosol | 4.2.3.5 | gva:HMPREF0424_0379 | -
Chorismate Mutase | Chorismate -> Prephenate | cytosol | 5.4.99.5 | gva:HMPREF0424_0113 or gva:HMPREF0424_0482 | -
Prephenate Dehydratase | Prephenate + H+ -> Phenylpyruvate + H2O + CO2 | cytosol | 4.2.1.51, 4.2.1.91 | bbay:A4V04_08065 or vow:A9237_17550 or gva:HMPREF0424_0482 | -
Prephenate Dehydrogenase | NAD + Prephenate -> NADH + CO2 + p-hydroxyphenylpyruvate | cytosol | 1.3.1.12 | gva:HMPREF0424_0483 | -
Shikimate 5-Dehydrogenase | NADP + Shikimate <-> 3-Dehydroshikimate + NADPH + H+ | cytosol | 1.1.1.25, 1.1.1.282 | gva:HMPREF0424_0911 or ptp:RCA23_c30470 | -
3-DEHYDROQUINATE-DEHYDRATASE-RXN | 5-Dehydroquinate <-> H2O + 3-Dehydroshikimate | cytosol | 4.2.1.10 | gva:HMPREF0424_0381 | -
ANPRT | Anthranilate + PRPP -> N-5-phosphoribosyl-anthranilate + PPi + H+ | cytosol | 2.4.2.18 | daa:AKL17_1428 | -
Dahpsyn-Rxn.N | H2O + Phosphoenolpyruvate + D-Erythrose4-phosphate -> Phosphate + DAHP | cytosol | 2.5.1.54, 4.1.2.15 | gva:HMPREF0424_0218 | -
3-Dehydroquinate-Synthase-Rxn.D | DAHP -> 5-Dehydroquinate + Phosphate | cytosol | 4.2.3.4 | gva:HMPREF0424_0380 | -

Genes: bbay:A4V04_08065, vow:A9237_17550, gva:HMPREF0424_0482, gva:HMPREF0424_0380, gva:HMPREF0424_0113, gva:HMPREF0424_0911, ptp:RCA23_c30470, gva:HMPREF0424_0381, gva:HMPREF0424_0483, gva:HMPREF0424_0379, daa:AKL17_1428, gva:HMPREF0424_0622, gva:HMPREF0424_0218

Subsystem: Phenylalanine, tyrosine and tryptophan biosynthesis